LPS O-antigen biosynthesis in Aerolutibacter ruishenii

Class: Bacterial outer membrane biogenesis. Proteins placed by automatic annotation (unreviewed entries).

Member: dTDP-4-dehydrorhamnose reductase (EC 1.1.1.133). Genes: IP93_00240 (A0A562M2S4)
  dTDP-beta-L-rhamnose + NADP(+) = dTDP-4-dehydro-beta-L-rhamnose + NADPH + H(+) [RHEA:21796]
